EMBL GEMs Aeromicrobium choanae 9H 4: TCA cycle
Organism: Aeromicrobium choanae 9H 4
3 reactions and 5 genes.
The model file names no subsystems; reactions are grouped by the subsystem or pathway that their identifiers have in BiGG, VMH, KEGG or MetaCyc, so a group may be only a fragment of its pathway.

reaction | equation | compartment | EC | gene rule | PMID
PC: Pyruvate carboxylase | ATP + Bicarbonate + Pyruvate → ADP + H+ + Oxaloacetate + Phosphate | cytosol | 6.4.1.1 | WP_078698321.1 or WP_078699061.1 or WP_078701286.1 or WP_078701413.1 | -
PDHcr: Pyruvate dehydrogenase (dihydrolipoamide dehydrogenase) reversible | Nicotinamide adenine dinucleotide + Dihydrolipoamide → H+ + Nicotinamide adenine dinucleotide - reduced + Lipoamide | cytosol | 1.8.1.4 | WP_078699254.1 | -
AKGDa: Oxoglutarate dehydrogenase (lipoamide) | 2-Oxoglutarate + H+ + Lipoamide ⇌ CO2 + S Succinyldihydrolipoamide | cytosol | 1.2.4.2 | - | -

Genes: WP_078698321.1, WP_078699061.1, WP_078701286.1, WP_078701413.1, WP_078699254.1